Organism: Pelistega ratti NLN63, genome GCF_009833965.1 (Betaproteobacteria); 10 of 11 orthologous groups of one pathway present.

- PrsA, Phosphoribosylpyrophosphate synthetase (COG0462; EC 2.7.6.1): F9B76_RS08850 (WP_163764842.1, 316 aa)
- HisG, ATP phosphoribosyltransferase (COG0040; EC 2.4.2.17): F9B76_RS06435 (WP_159991366.1, 225 aa)
- HisI2, Phosphoribosyl-ATP pyrophosphohydrolase (COG0140; EC 3.6.1.31): F9B76_RS06400 (WP_163764876.1, 115 aa)
- HisI1, Phosphoribosyl-AMP cyclohydrolase (COG0139; EC 3.5.4.19): F9B76_RS06405 (WP_159991360.1, 137 aa)
- HisA, Phosphoribosylformimino-5-aminoimidazole carboxamide ribonucleotide (ProFAR) isomerase (COG0106; EC 5.3.1.16): F9B76_RS06415 (WP_159991362.1, 247 aa)
- HisF, Imidazole glycerol-phosphate, synthase subunit (COG0107; EC 4.3.2.10): F9B76_RS06410 (WP_159991361.1, 265 aa)
- HisH, Imidazole glycerol-phosphate synthase, glutamine amidotransferase subunit (COG0118; EC 4.3.2.10): F9B76_RS06420 (WP_159991363.1, 217 aa)
- HisB2, Imidazole glycerol-phosphate dehydratase (COG0131; EC 4.2.1.19): F9B76_RS06425 (WP_159991364.1, 195 aa)
- HisB1/GmhB, Histidinol phosphatase, HAD superfamily (COG0241; EC 3.1.3.15): F9B76_RS04485 (WP_159991031.1, 180 aa)
- HisD, Histidinol dehydrogenase (COG0141; EC 1.1.1.23): F9B76_RS06430 (WP_159991365.1, 436 aa)
Not found in this genome: HIS2 (COG1387)

Pathway or system: Histidine biosynthesis.
